EMBL GEMs Duodenibacillus massiliensis Marseille P2968: Purine and Pyrimidine Biosynthesis
Organism: Duodenibacillus massiliensis Marseille P2968
22 reactions and 20 genes.
The model file names no subsystems; reactions are grouped by the subsystem or pathway that their identifiers have in BiGG, VMH, KEGG or MetaCyc, so a group may be only a fragment of its pathway.

reaction | equation | compartment | EC | gene rule | PMID
AIRC3: Phosphoribosylaminoimidazole carboxylase (mutase rxn) | 5-amino-1-(5-phospho-D-ribosyl)imidazole-4-carboxylate <=> 5-phosphoribosyl-5-carboxyaminoimidazole | cytosol | 5.4.99.18 | WP_074009645.1 or WP_074009771.1 | -
CTPS2: CTP synthase (glutamine) | ATP + L-Glutamine + H2O + UTP => ADP + CTP + L-Glutamate + 2 H+ + Phosphate | cytosol | 6.3.4.2 | WP_022373066.1 | -
DHORD2: Dihydoorotic acid dehydrogenase (quinone8) | (S)-Dihydroorotate + Ubiquinone-8 => Orotate + Ubiquinol-8 | cytosol | - | WP_074009193.1 | -
ORPT: Orotate phosphoribosyltransferase | Orotidine 5'-phosphate + Diphosphate <=> Orotate + 5-Phospho-alpha-D-ribose 1-diphosphate | cytosol | 2.4.2.10 | pyrE [WP_022372715_1] or WP_084765706.1 | -
GLUPRT: Glutamine phosphoribosyldiphosphate amidotransferase | L-Glutamine + H2O + 5-Phospho-alpha-D-ribose 1-diphosphate => L-Glutamate + Diphosphate + 5-Phospho-beta-D-ribosylamine | cytosol | 2.4.2.14 | WP_074010020.1 | -
PRAGSr: Phosphoribosylglycinamide synthase | ATP + Glycine + 5-Phospho-beta-D-ribosylamine <=> ADP + N1-(5-Phospho-D-ribosyl)glycinamide + H+ + Phosphate | cytosol | 6.3.4.13 | WP_074009842.1 | -
GARFT: Phosphoribosylglycinamide formyltransferase | 10-Formyltetrahydrofolate + N1-(5-Phospho-D-ribosyl)glycinamide <=> N2-Formyl-N1-(5-phospho-D-ribosyl)glycinamide + H+ + 5,6,7,8-Tetrahydrofolate | cytosol | 2.1.2.2 | purN [WP_022373329_1] | -
PRFGS: Phosphoribosylformylglycinamidine synthase | ATP + N2-Formyl-N1-(5-phospho-D-ribosyl)glycinamide + L-Glutamine + H2O => ADP + 2-(Formamido)-N1-(5-phospho-D-ribosyl)acetamidine + L-Glutamate + H+ + Phosphate | cytosol | 6.3.5.3 | WP_074009305.1 | -
PRAIS: Phosphoribosylaminoimidazole synthase | ATP + 2-(Formamido)-N1-(5-phospho-D-ribosyl)acetamidine => ADP + 5-amino-1-(5-phospho-D-ribosyl)imidazole + 2 H+ + Phosphate | cytosol | 6.3.3.1 | purM [WP_022372513_1] | -
AIRC2: Phosphoribosylaminoimidazole carboxylase | 5-amino-1-(5-phospho-D-ribosyl)imidazole + ATP + Bicarbonate => 5-phosphoribosyl-5-carboxyaminoimidazole + ADP + H+ + Phosphate | cytosol | 6.3.4.18 | WP_074009645.1 or WP_074009770.1 | -
AICART: Phosphoribosylaminoimidazolecarboxamide formyltransferase | 10-Formyltetrahydrofolate + 5-Amino-1-(5-Phospho-D-ribosyl)imidazole-4-carboxamide <=> 5-Formamido-1-(5-phospho-D-ribosyl)imidazole-4-carboxamide + 5,6,7,8-Tetrahydrofolate | cytosol | 2.1.2.3 | purH [WP_022372896_1] | -
IMPC: IMP cyclohydrolase | H2O + IMP <=> 5-Formamido-1-(5-phospho-D-ribosyl)imidazole-4-carboxamide | cytosol | 3.5.4.10 | purH [WP_022372896_1] | -
DHORD5: Dihydroorotic acid (menaquinone-8) | (S)-Dihydroorotate + Menaquinone 8 => Menaquinol 8 + Orotate | cytosol | - | WP_074009193.1 | -
DHORDi: Dihydoorotic acid dehydrogenase  irreversible | (S)-Dihydroorotate + O2 => Hydrogen peroxide + Orotate | cytosol | 1.3.99.11 | WP_074009193.1 | -
OMPDC: Orotidine-5'-phosphate decarboxylase | H+ + Orotidine 5'-phosphate => CO2 + UMP | cytosol | 4.1.1.23 | pyrF [WP_022372423_1] | -
PRASCSi: Phosphoribosylaminoimidazolesuccinocarboxamide synthase | 5-amino-1-(5-phospho-D-ribosyl)imidazole-4-carboxylate + L-Aspartate + ATP => (S)-2-[5-Amino-1-(5-phospho-D-ribosyl)imidazole-4-carboxamido]succinate + ADP + H+ + Phosphate | cytosol | 6.3.2.6 | NXF97_RS04415 [WP_022373202_1] | -
ADSL2r: Adenylosuccinate lyase | (S)-2-[5-Amino-1-(5-phospho-D-ribosyl)imidazole-4-carboxamido]succinate <=> 5-Amino-1-(5-Phospho-D-ribosyl)imidazole-4-carboxamide + Fumarate | cytosol | 4.3.2.2 | WP_074009766.1 | -
ADSL1r: Adenylsuccinate lyase | N6-(1,2-Dicarboxyethyl)-AMP <=> AMP + Fumarate | cytosol | 4.3.2.2 | WP_074009766.1 | -
ADSS: Adenylosuccinate synthase | L-Aspartate + GTP + IMP => N6-(1,2-Dicarboxyethyl)-AMP + GDP + 2 H+ + Phosphate | cytosol | 6.3.4.4 | WP_074009034.1 | -
GMPR: GMP reductase | GMP + 2 H+ + NADPH => IMP + NADP+ + Ammonium | cytosol | 1.7.1.7 | WP_074008892.1 | -
IMPD: IMP dehydrogenase | H2O + IMP + NAD+ => H+ + NADH + Xanthosine 5'-phosphate | cytosol | 1.1.1.205 | guaB [WP_022372599_1] | -
GMPS2: GMP synthase | ATP + L-Glutamine + H2O + Xanthosine 5'-phosphate => AMP + L-Glutamate + GMP + 2 H+ + Diphosphate | cytosol | 6.3.5.2 | guaA [WP_074009899_1] | -

Genes: WP_074009766.1, WP_074009034.1, purH, WP_074009645.1, WP_074009770.1, WP_074009771.1, WP_022373066.1, WP_074009193.1, purN, WP_074010020.1, WP_074008892.1, guaA, guaB, pyrF, pyrE, WP_084765706.1, WP_074009842.1, purM, NXF97_RS04415, WP_074009305.1